L-homocysteine biosynthesis in Aspergillus fijiensis CBS 313.89

Class: Amino-acid biosynthesis. Proteins placed by automatic annotation (unreviewed entries).

Sub-pathway: L-homocysteine from S-adenosyl-L-homocysteine
Step 1 of 1: adenosylhomocysteinase (EC 3.13.2.1). Genes: BO72DRAFT_464664 (A0A8G1RYH7)
  S-adenosyl-L-homocysteine + H2O = L-homocysteine + adenosine [RHEA:21708]
